Organism: Luteimonas wenzhouensis. Proteins placed by automatic annotation (unreviewed entries).

Sub-pathway: heme O from protoheme
Step 1 of 1: heme o synthase (EC 2.5.1.141). Genes: cyoE (FQY79_11140, A0A5C5TYI9)
  heme b + (2E,6E)-farnesyl diphosphate + H2O = Fe(II)-heme o + diphosphate [RHEA:28070]

Pathway: heme O biosynthesis (porphyrin-containing compound metabolism) in Luteimonas wenzhouensis.
